Pathway: Biosynthesis of various plant secondary metabolites - Brevibacterium linens BS258
KEGG pathway bly00999
Organism: Brevibacterium linens BS258 (Prokaryotes > Bacteria > Actinomycetota > Brevibacterium)
Derived from the reference map by orthology, which does not show that the pathway is active here.
Class: Metabolism > Biosynthesis of other secondary metabolites

Reactions
  L-Methionine => S-Adenosyl-L-methionine. Orthophosphate + Diphosphate + S-Adenosyl-L-methionine <=> ATP + L-Methionine + H2O (R00177, EC 2.5.1.6). Catalysed by S-adenosylmethionine synthetase: A2T55_09880.
  cis-beta-D-Glucosyl-2-hydroxycinnamate => cis-2-Hydroxycinnamate. cis-beta-D-Glucosyl-2-hydroxycinnamate + H2O <=> cis-2-Hydroxycinnamate + D-Glucose (R04998, EC 3.2.1.21). Catalysed by beta-glucosidase: A2T55_08555.
